Lipoprotein biosynthesis (signal peptide cleavage) in Nocardia cyriacigeorgica GUH-2

Class: Protein modification. Proteins placed by automatic annotation (unreviewed entries).

Other members. Genes: lspA (NOCYR_1895, H6RD37)
